A KEGG organism pathway
Organism: Humibacter sp. BT305 (Prokaryotes > Bacteria > Actinomycetota > Humibacter)
Genes are placed on KEGG's reference pathway by orthology. The organism may not use every step.

## Reaction sequence 1
Step 1: D-Galactose <=> alpha-D-Galactose (R10619, EC 5.1.3.3). Catalysed by aldose 1-epimerase: DVJ78_04185, DVJ78_15675.
Step 2: alpha-D-Galactose => alpha-D-Galactose 1-phosphate. ATP + alpha-D-Galactose <=> ADP + alpha-D-Galactose 1-phosphate (R01092, EC 2.7.1.6). Catalysed by galactokinase: galK (DVJ78_05455).
Step 3: alpha-D-Galactose 1-phosphate + UDP-glucose <=> UDP-alpha-D-galactose + D-Glucose 1-phosphate. UDP-glucose + alpha-D-Galactose 1-phosphate <=> D-Glucose 1-phosphate + UDP-alpha-D-galactose (R00955, EC 2.7.7.12). Catalysed by UDPglucose--hexose-1-phosphate uridylyltransferase: galT (DVJ78_05460).
Step 4: UDP-alpha-D-galactose <=> UDP-glucose. UDP-glucose <=> UDP-alpha-D-galactose (R00291, EC 5.1.3.2). Catalysed by UDP-glucose 4-epimerase: DVJ78_00770, galE (DVJ78_05450).

## Further reactions
  D-Tagatose 6-phosphate <=> D-Tagatose 1,6-bisphosphate. D-Tagatose 6-phosphate + ATP <=> D-Tagatose 1,6-bisphosphate + ADP (R03236, EC 2.7.1.11). Catalysed by ATP-dependent phosphofructokinase / diphosphate-dependent phosphofructokinase: DVJ78_11725.
  alpha-D-Glucose <=> alpha-D-Glucose 6-phosphate. ATP + alpha-D-Glucose <=> ADP + alpha-D-Glucose 6-phosphate (R01786, EC 2.7.1.2). Catalysed by glucokinase: DVJ78_13830; glucokinase: DVJ78_15725, DVJ78_13015.
  Sucrose => D-Glucose + D-Fructose. Sucrose + H2O <=> D-Fructose + D-Glucose (R00801, EC 3.2.1.10, 3.2.1.20). Catalysed by oligo-1,6-glucosidase: DVJ78_01465; alpha-glucosidase: DVJ78_06515, DVJ78_03485.
  D-Glucose 1-phosphate <=> UDP-glucose. UTP + D-Glucose 1-phosphate <=> Diphosphate + UDP-glucose (R00289, EC 2.7.7.9). Catalysed by UTP--glucose-1-phosphate uridylyltransferase: galU (DVJ78_15270).
  D-Glucose 1-phosphate <=> alpha-D-Glucose 6-phosphate (R00959, EC 5.4.2.2). Catalysed by phosphoglucomutase: DVJ78_00010.

Name of this pathway: Galactose metabolism - Humibacter sp. BT305
KEGG pathway hum00052
Class: Metabolism > Carbohydrate metabolism

## Modules complete in this genome
  Galactose degradation, Leloir pathway, galactose => alpha-D-glucose-1P (M00632)
  UDP-Gal biosynthesis, Gal => UDP-Gal (M00554)
